Clusters of the STRING functional association network
Organism: Bombyx mori

Signalling to ERKs, and Rap protein signal transduction: Raf, H9ISA9_BOMMO, H9ITP9_BOMMO, Mek, H9J0H4_BOMMO, Erk, H9JH61_BOMMO, H9JJZ7_BOMMO, H9JK67_BOMMO, H9JT63_BOMMO, Ywhae, Q2F5M0_BOMMO, 14-3-3zeta, ras3
Negative feedback regulation of MAPK pathway, and 14-3-3 homologues: Raf, Mek, Erk, Ywhae, 14-3-3zeta
Rap protein signal transduction, and p38MAPK events: H9J0H4_BOMMO, H9JH61_BOMMO, H9JK67_BOMMO, Q2F5M0_BOMMO, ras3
Mixed, incl. GTPase-activator protein for Ras-like GTPases, and Positive regulation of adenylate cyclase activity: H9IWC9_BOMMO, H9JED8_BOMMO, H9JF93_BOMMO, H9JK72_BOMMO, H9JPF0_BOMMO, H9JPF1_BOMMO, H9JPF2_BOMMO, H9JRD8_BOMMO, H9JV60_BOMMO, H9JV61_BOMMO, Bras1
GTPase-activator protein for Ras-like GTPases, and Ras subfamily of RAS small GTPases: H9IWC9_BOMMO, H9JED8_BOMMO, H9JK72_BOMMO, H9JV61_BOMMO, Bras1
Positive regulation of adenylate cyclase activity, and Sprouty protein (Spry): H9JF93_BOMMO, H9JPF0_BOMMO, H9JPF1_BOMMO, H9JPF2_BOMMO, H9JRD8_BOMMO
tRNA Aminoacylation, and Endoplasmic reticulum vesicle transporter: FRSB, H9ISA4_BOMMO, H9IU35_BOMMO, H9IUC1_BOMMO, H9IUR1_BOMMO, H9IUV7_BOMMO, H9IVF8_BOMMO, H9IW94_BOMMO, H9IWC7_BOMMO, H9IZR7_BOMMO, H9J0E7_BOMMO, BmMRS, H9J1Q3_BOMMO, H9J1T0_BOMMO, H9J212_BOMMO, H9J390_BOMMO, H9J488_BOMMO, H9J5T7_BOMMO, H9J6H4_BOMMO, H9J6H5_BOMMO, H9J6I4_BOMMO, H9J7C2_BOMMO, H9J7K4_BOMMO, H9J9M2_BOMMO, H9J9M3_BOMMO, H9JBH1_BOMMO, H9JBQ0_BOMMO, H9JCM0_BOMMO, H9JFP4_BOMMO, H9JHD3_BOMMO, H9JIH9_BOMMO, H9JJ39_BOMMO, H9JJB1_BOMMO, H9JJB2_BOMMO, H9JJU3_BOMMO, H9JJU4_BOMMO, H9JK00_BOMMO, H9JMP4_BOMMO, H9JMW0_BOMMO, H9JMW1_BOMMO, H9JN61_BOMMO, H9JNB6_BOMMO, H9JR48_BOMMO, H9JU60_BOMMO, H9JW46_BOMMO, H9JX85_BOMMO, FRSA, H9JY25_BOMMO, SYAC_BOMMO, SYG_BOMMO
DOCK N-terminus, and ELMO/CED-12 family: H9ISL3_BOMMO, H9ISL4_BOMMO, H9ISL5_BOMMO, H9IYI7_BOMMO, H9IYI8_BOMMO, H9JLX2_BOMMO
tRNA Aminoacylation: FRSB, H9ISA4_BOMMO, H9IUC1_BOMMO, H9IUR1_BOMMO, H9IUV7_BOMMO, H9IVF8_BOMMO, H9IW94_BOMMO, H9IWC7_BOMMO, H9IZR7_BOMMO, H9J0E7_BOMMO, BmMRS, H9J1Q3_BOMMO, H9J1T0_BOMMO, H9J212_BOMMO, H9J390_BOMMO, H9J488_BOMMO, H9J5T7_BOMMO, H9J6H4_BOMMO, H9J6H5_BOMMO, H9J6I4_BOMMO, H9J7C2_BOMMO, H9J9M3_BOMMO, H9JBH1_BOMMO, H9JBQ0_BOMMO, H9JCM0_BOMMO, H9JHD3_BOMMO, H9JJ39_BOMMO, H9JJB1_BOMMO, H9JJB2_BOMMO, H9JJU3_BOMMO, H9JJU4_BOMMO, H9JK00_BOMMO, H9JMP4_BOMMO, H9JMW0_BOMMO, H9JMW1_BOMMO, H9JN61_BOMMO, H9JNB6_BOMMO, H9JR48_BOMMO, H9JU60_BOMMO, H9JW46_BOMMO, H9JX85_BOMMO, FRSA, H9JY25_BOMMO, SYAC_BOMMO, SYG_BOMMO
tRNA Aminoacylation: FRSB, H9ISA4_BOMMO, H9IUC1_BOMMO, H9IUR1_BOMMO, H9IUV7_BOMMO, H9IVF8_BOMMO, H9IW94_BOMMO, H9IWC7_BOMMO, H9J0E7_BOMMO, BmMRS, H9J1Q3_BOMMO, H9J1T0_BOMMO, H9J390_BOMMO, H9J488_BOMMO, H9J5T7_BOMMO, H9J6H4_BOMMO, H9J6H5_BOMMO, H9J6I4_BOMMO, H9J7C2_BOMMO, H9J9M3_BOMMO, H9JBH1_BOMMO, H9JHD3_BOMMO, H9JJB1_BOMMO, H9JJB2_BOMMO, H9JJU3_BOMMO, H9JJU4_BOMMO, H9JK00_BOMMO, H9JMP4_BOMMO, H9JMW0_BOMMO, H9JMW1_BOMMO, H9JN61_BOMMO, H9JNB6_BOMMO, H9JR48_BOMMO, H9JU60_BOMMO, H9JW46_BOMMO, H9JX85_BOMMO, FRSA, H9JY25_BOMMO, SYAC_BOMMO, SYG_BOMMO
Mixed, incl. Transmembrane receptor protein tyrosine kinase activity, and Receptor tyrosine kinase binding: tor, H9ITB1_BOMMO, H9ITD3_BOMMO, H9ITM2_BOMMO, H9ITW6_BOMMO, H9IU40_BOMMO, H9IV20_BOMMO, H9IVA3_BOMMO, H9IXH9_BOMMO, H9IXW2_BOMMO, Bmptp-Z, H9IYX1_BOMMO, H9IZJ3_BOMMO, H9J1S9_BOMMO, InR, H9J2R3_BOMMO, H9J375_BOMMO, H9J389_BOMMO, SRC, H9J514_BOMMO, H9J8Y0_BOMMO, Kal-1, H9JCF7_BOMMO, H9JCF8_BOMMO, DRK, H9JDN8_BOMMO, H9JDN9_BOMMO, H9JDU0_BOMMO, H9JE17_BOMMO, H9JET7_BOMMO, H9JET8_BOMMO, H9JGF0_BOMMO, H9JKN9_BOMMO, H9JLE2_BOMMO, H9JMB0_BOMMO, H9JMW6_BOMMO, H9JNE0_BOMMO, H9JNJ8_BOMMO, H9JR89_BOMMO, H9JRD4_BOMMO, H9JS31_BOMMO, H9JS32_BOMMO, H9JS33_BOMMO, H9JUP9_BOMMO, H9JUU9_BOMMO, H9JUV0_BOMMO, H9JUV1_BOMMO, H9JVW0_BOMMO, Q2F5N9_BOMMO
Mixed, incl. Transmembrane receptor protein tyrosine kinase activity, and Receptor tyrosine kinase binding: tor, H9ITD3_BOMMO, H9ITM2_BOMMO, H9ITW6_BOMMO, H9IU40_BOMMO, H9IV20_BOMMO, H9IVA3_BOMMO, H9IXH9_BOMMO, H9IXW2_BOMMO, Bmptp-Z, H9IYX1_BOMMO, H9IZJ3_BOMMO, InR, H9J375_BOMMO, SRC, H9J514_BOMMO, Kal-1, H9JCF7_BOMMO, H9JCF8_BOMMO, DRK, H9JDN8_BOMMO, H9JDN9_BOMMO, H9JDU0_BOMMO, H9JE17_BOMMO, H9JET7_BOMMO, H9JET8_BOMMO, H9JGF0_BOMMO, H9JKN9_BOMMO, H9JLE2_BOMMO, H9JMB0_BOMMO, H9JMW6_BOMMO, H9JNE0_BOMMO, H9JNJ8_BOMMO, H9JR89_BOMMO, H9JS31_BOMMO, H9JS32_BOMMO, H9JS33_BOMMO, H9JUU9_BOMMO, H9JUV0_BOMMO, H9JUV1_BOMMO, Q2F5N9_BOMMO
Mixed, incl. Receptor tyrosine kinase binding, and DAP12 signaling: tor, H9ITD3_BOMMO, H9ITM2_BOMMO, H9ITW6_BOMMO, H9IV20_BOMMO, H9IXW2_BOMMO, Bmptp-Z, H9IYX1_BOMMO, H9IZJ3_BOMMO, InR, SRC, H9JCF7_BOMMO, H9JCF8_BOMMO, DRK, H9JDN8_BOMMO, H9JDN9_BOMMO, H9JGF0_BOMMO, H9JKN9_BOMMO, H9JMB0_BOMMO, H9JMW6_BOMMO, H9JNE0_BOMMO, H9JNJ8_BOMMO, H9JR89_BOMMO, H9JS31_BOMMO, H9JS32_BOMMO, H9JS33_BOMMO, H9JUU9_BOMMO, H9JUV0_BOMMO, H9JUV1_BOMMO
Mixed, incl. Receptor tyrosine kinase binding, and DAP12 signaling: tor, H9ITD3_BOMMO, H9ITM2_BOMMO, H9ITW6_BOMMO, H9IV20_BOMMO, H9IYX1_BOMMO, H9IZJ3_BOMMO, SRC, H9JCF7_BOMMO, H9JCF8_BOMMO, DRK, H9JDN8_BOMMO, H9JDN9_BOMMO, H9JKN9_BOMMO, H9JMB0_BOMMO, H9JMW6_BOMMO, H9JNE0_BOMMO, H9JNJ8_BOMMO, H9JS31_BOMMO, H9JS32_BOMMO, H9JUU9_BOMMO, H9JUV0_BOMMO, H9JUV1_BOMMO
Receptor tyrosine kinase binding, and DAP12 signaling: H9ITM2_BOMMO, H9ITW6_BOMMO, H9IV20_BOMMO, H9IYX1_BOMMO, H9IZJ3_BOMMO, SRC, H9JCF7_BOMMO, H9JCF8_BOMMO, DRK, H9JDN8_BOMMO, H9JDN9_BOMMO, H9JMB0_BOMMO, H9JNE0_BOMMO, H9JNJ8_BOMMO, H9JS32_BOMMO, H9JUU9_BOMMO, H9JUV0_BOMMO, H9JUV1_BOMMO
Regulation of signaling by CBL, and Signal attenuation: H9ITM2_BOMMO, H9IV20_BOMMO, H9IYX1_BOMMO, H9IZJ3_BOMMO, DRK, H9JDN8_BOMMO, H9JDN9_BOMMO, H9JNJ8_BOMMO, H9JUU9_BOMMO, H9JUV0_BOMMO, H9JUV1_BOMMO
Signal attenuation, and GAB1 signalosome: H9ITM2_BOMMO, H9IV20_BOMMO, H9IZJ3_BOMMO, DRK, H9JNJ8_BOMMO
tRNA Aminoacylation: FRSB, H9IUC1_BOMMO, H9IUR1_BOMMO, H9IUV7_BOMMO, H9IW94_BOMMO, H9IWC7_BOMMO, H9J0E7_BOMMO, BmMRS, H9J1Q3_BOMMO, H9J1T0_BOMMO, H9J390_BOMMO, H9J488_BOMMO, H9J5T7_BOMMO, H9J6H4_BOMMO, H9J6H5_BOMMO, H9J6I4_BOMMO, H9J7C2_BOMMO, H9JBH1_BOMMO, H9JHD3_BOMMO, H9JJB1_BOMMO, H9JJB2_BOMMO, H9JJU3_BOMMO, H9JJU4_BOMMO, H9JK00_BOMMO, H9JMP4_BOMMO, H9JMW0_BOMMO, H9JNB6_BOMMO, H9JR48_BOMMO, H9JU60_BOMMO, H9JW46_BOMMO, H9JX85_BOMMO, FRSA, H9JY25_BOMMO, SYAC_BOMMO, SYG_BOMMO
Negative regulation of hormone biosynthetic process, and Positive regulation of actin cytoskeleton reorganization: H9IYX1_BOMMO, H9JDN8_BOMMO, H9JDN9_BOMMO, H9JUU9_BOMMO, H9JUV0_BOMMO
tRNA Aminoacylation: FRSB, H9IUC1_BOMMO, H9IUV7_BOMMO, H9IW94_BOMMO, H9IWC7_BOMMO, H9J0E7_BOMMO, BmMRS, H9J1Q3_BOMMO, H9J1T0_BOMMO, H9J390_BOMMO, H9J488_BOMMO, H9J6H4_BOMMO, H9J6H5_BOMMO, H9J6I4_BOMMO, H9J7C2_BOMMO, H9JBH1_BOMMO, H9JHD3_BOMMO, H9JJB1_BOMMO, H9JJB2_BOMMO, H9JJU3_BOMMO, H9JJU4_BOMMO, H9JMP4_BOMMO, H9JNB6_BOMMO, H9JR48_BOMMO, H9JU60_BOMMO, H9JW46_BOMMO, H9JX85_BOMMO, FRSA, H9JY25_BOMMO, SYG_BOMMO
tRNA Aminoacylation: FRSB, H9IUC1_BOMMO, H9IUV7_BOMMO, H9IW94_BOMMO, H9IWC7_BOMMO, H9J0E7_BOMMO, BmMRS, H9J1Q3_BOMMO, H9J1T0_BOMMO, H9J488_BOMMO, H9J6H4_BOMMO, H9J6H5_BOMMO, H9JBH1_BOMMO, H9JHD3_BOMMO, H9JJB1_BOMMO, H9JJB2_BOMMO, H9JJU3_BOMMO, H9JJU4_BOMMO, H9JMP4_BOMMO, H9JNB6_BOMMO, H9JU60_BOMMO, H9JW46_BOMMO, H9JX85_BOMMO, FRSA, H9JY25_BOMMO
Insulin receptor activity, and Regulation of IFNG signaling: H9IXW2_BOMMO, Bmptp-Z, InR, H9JGF0_BOMMO, H9JR89_BOMMO, H9JS33_BOMMO
aminoacyl-tRNA synthetase multienzyme complex, and Mitochondrial tRNA aminoacylation: H9IUC1_BOMMO, H9IUV7_BOMMO, H9IW94_BOMMO, H9IWC7_BOMMO, H9J0E7_BOMMO, BmMRS, H9J1Q3_BOMMO, H9J1T0_BOMMO, H9J6H4_BOMMO, H9J6H5_BOMMO, H9JBH1_BOMMO, H9JHD3_BOMMO, H9JJB1_BOMMO, H9JJB2_BOMMO, H9JJU3_BOMMO, H9JJU4_BOMMO, H9JMP4_BOMMO, H9JNB6_BOMMO, H9JW46_BOMMO, H9JX85_BOMMO
Mixed, incl. rRNA transport, and Anchored component of external side of plasma membrane: H9J514_BOMMO, Kal-1, H9JDU0_BOMMO, H9JET7_BOMMO, H9JET8_BOMMO, Q2F5N9_BOMMO
Positive regulation of protein localization to cell cortex, and Tyrosine kinase, catalytic domain: H9ITB1_BOMMO, H9J2R3_BOMMO, H9J389_BOMMO, H9J8Y0_BOMMO, H9JUP9_BOMMO
aminoacyl-tRNA synthetase multienzyme complex, and Aminoacyl-tRNA synthetase: H9IUC1_BOMMO, H9IUV7_BOMMO, H9IW94_BOMMO, H9IWC7_BOMMO, H9J0E7_BOMMO, BmMRS, H9J1Q3_BOMMO, H9J1T0_BOMMO, H9J6H4_BOMMO, H9J6H5_BOMMO, H9JBH1_BOMMO, H9JHD3_BOMMO, H9JMP4_BOMMO, H9JNB6_BOMMO, H9JX85_BOMMO
Mixed, incl. Interleukin-9 signaling, and 1-phosphatidylinositol-3-kinase regulator activity: H9ITT9_BOMMO, H9IWV6_BOMMO, H9J3J5_BOMMO, H9J800_BOMMO, H9JG38_BOMMO, H9JG42_BOMMO, H9JG43_BOMMO, H9JIC0_BOMMO, SOCS5, H9JKV6_BOMMO
Interleukin-9 signaling, and STAT family protein binding: H9IWV6_BOMMO, H9J3J5_BOMMO, H9J800_BOMMO, H9JG38_BOMMO, SOCS5
aminoacyl-tRNA synthetase multienzyme complex, and arginyl-tRNA aminoacylation: H9IUC1_BOMMO, H9IUV7_BOMMO, H9IW94_BOMMO, H9IWC7_BOMMO, H9J0E7_BOMMO, BmMRS, H9J6H4_BOMMO, H9J6H5_BOMMO, H9JHD3_BOMMO, H9JX85_BOMMO
Focal adhesion, and ECM-receptor interaction: H9ISC5_BOMMO, H9ISI0_BOMMO, CPR146, H9ITV3_BOMMO, H9ITW9_BOMMO, H9IUI0_BOMMO, H9IUV3_BOMMO, H9IVT9_BOMMO, H9IVU0_BOMMO, H9IVU1_BOMMO, H9IWB7_BOMMO, H9IX53_BOMMO, H9IXF2_BOMMO, H9IXN5_BOMMO, H9IXY1_BOMMO, H9IZV3_BOMMO, H9IZV4_BOMMO, H9J1R8_BOMMO, H9J2B8_BOMMO, H9J490_BOMMO, H9J4B9_BOMMO, H9J4C0_BOMMO, H9J4C1_BOMMO, H9J6G4_BOMMO, H9J7I5_BOMMO, H9J910_BOMMO, H9J9A2_BOMMO, H9J9A3_BOMMO, H9J9A5_BOMMO, H9J9A6_BOMMO, H9J9F7_BOMMO, H9JA33_BOMMO, H9JAS9_BOMMO, H9JB21_BOMMO, H9JB22_BOMMO, H9JBI3_BOMMO, H9JES3_BOMMO, H9JHI8_BOMMO, H9JJM4_BOMMO, H9JLQ2_BOMMO, H9JM39_BOMMO, H9JQL7_BOMMO, H9JRF9_BOMMO, H9JSM7_BOMMO, H9JUY6_BOMMO, H9JV06_BOMMO, H9JV07_BOMMO, H9JV10_BOMMO, H9JV11_BOMMO, H9JV12_BOMMO, H9JVJ9_BOMMO, H9JVK0_BOMMO, H9JWX6_BOMMO, H9JXH5_BOMMO, H9JXQ6_BOMMO
Focal adhesion, and L-fuconate dehydratase activity: H9ISC5_BOMMO, H9ITV3_BOMMO, H9ITW9_BOMMO, H9IVT9_BOMMO, H9IVU0_BOMMO, H9IVU1_BOMMO, H9IWB7_BOMMO, H9IZV3_BOMMO, H9IZV4_BOMMO, H9J1R8_BOMMO, H9J2B8_BOMMO, H9J4B9_BOMMO, H9J4C0_BOMMO, H9J4C1_BOMMO, H9J6G4_BOMMO, H9J9F7_BOMMO, H9JA33_BOMMO, H9JES3_BOMMO, H9JHI8_BOMMO, H9JM39_BOMMO, H9JQL7_BOMMO, H9JRF9_BOMMO, H9JUY6_BOMMO, H9JV06_BOMMO, H9JV07_BOMMO, H9JV10_BOMMO, H9JV11_BOMMO, H9JV12_BOMMO, H9JVJ9_BOMMO, H9JVK0_BOMMO, H9JXH5_BOMMO, H9JXQ6_BOMMO
Focal adhesion, and L-fuconate dehydratase activity: H9ITV3_BOMMO, H9ITW9_BOMMO, H9IVT9_BOMMO, H9IVU0_BOMMO, H9IVU1_BOMMO, H9IWB7_BOMMO, H9IZV3_BOMMO, H9IZV4_BOMMO, H9J4B9_BOMMO, H9J4C0_BOMMO, H9J4C1_BOMMO, H9J6G4_BOMMO, H9JA33_BOMMO, H9JES3_BOMMO, H9JQL7_BOMMO, H9JRF9_BOMMO, H9JUY6_BOMMO, H9JV06_BOMMO, H9JV07_BOMMO, H9JV10_BOMMO, H9JV11_BOMMO, H9JV12_BOMMO, H9JXH5_BOMMO, H9JXQ6_BOMMO
Focal adhesion: H9ITW9_BOMMO, H9IVT9_BOMMO, H9IVU0_BOMMO, H9IVU1_BOMMO, H9IWB7_BOMMO, H9IZV3_BOMMO, H9IZV4_BOMMO, H9J4B9_BOMMO, H9J4C1_BOMMO, H9JQL7_BOMMO, H9JUY6_BOMMO, H9JV06_BOMMO, H9JV07_BOMMO, H9JV10_BOMMO, H9JV11_BOMMO, H9JV12_BOMMO, H9JXH5_BOMMO
Signal complex assembly, and Localization of the PINCH-ILK-PARVIN complex to focal adhesions: H9IWB7_BOMMO, H9IZV3_BOMMO, H9IZV4_BOMMO, H9J4B9_BOMMO, H9J4C1_BOMMO, H9JV06_BOMMO, H9JXH5_BOMMO
aminoacyl-tRNA synthetase multienzyme complex: H9IUV7_BOMMO, H9IW94_BOMMO, H9IWC7_BOMMO, BmMRS, H9JHD3_BOMMO
Homotypic cell-cell adhesion, and I/LWEQ domain: H9IVT9_BOMMO, H9IVU0_BOMMO, H9IVU1_BOMMO, H9JV07_BOMMO, H9JV10_BOMMO, H9JV12_BOMMO
Regulation of cytoskeletal remodeling and cell spreading by IPP complex components, and Integrin-mediated signaling pathway: H9ITV3_BOMMO, H9J6G4_BOMMO, H9JA33_BOMMO, H9JES3_BOMMO, H9JRF9_BOMMO
Molecules associated with elastic fibres, and MAM domain, meprin/A5/mu: H9ISC5_BOMMO, H9J9F7_BOMMO, H9JHI8_BOMMO, H9JVJ9_BOMMO, H9JVK0_BOMMO
ECM-receptor interaction, and Digestive tract mesoderm development: H9ISI0_BOMMO, CPR146, H9IUI0_BOMMO, H9IX53_BOMMO, H9IXF2_BOMMO, H9IXN5_BOMMO, H9IXY1_BOMMO, H9J490_BOMMO, H9J7I5_BOMMO, H9J910_BOMMO, H9J9A2_BOMMO, H9J9A3_BOMMO, H9J9A5_BOMMO, H9J9A6_BOMMO, H9JB22_BOMMO, H9JBI3_BOMMO, H9JJM4_BOMMO, H9JSM7_BOMMO, H9JWX6_BOMMO
ECM-receptor interaction: CPR146, H9IUI0_BOMMO, H9IXF2_BOMMO, H9IXN5_BOMMO, H9IXY1_BOMMO, H9J490_BOMMO, H9J7I5_BOMMO, H9J910_BOMMO, H9J9A3_BOMMO, H9JBI3_BOMMO, H9JJM4_BOMMO, H9JWX6_BOMMO
